Ribosome 50S subunit in Amygdalobacter indicium CHIC02 1186E3-8

Genome GCF_029101565.1 (Clostridia); 31 of 33 orthologous groups present.

- RplA, Ribosomal protein L1 (COG0081): PYS61_RS06385 (WP_315568044.1, 228 aa)
- RplB, Ribosomal protein L2 (COG0090): PYS61_RS01350 (WP_315568497.1, 276 aa)
- RplC, Ribosomal protein L3 (COG0087): PYS61_RS01365 (WP_315568501.1, 214 aa)
- RplD, Ribosomal protein L4 (COG0088): PYS61_RS01360 (WP_315571918.1, 208 aa)
- RplE, Ribosomal protein L5 (COG0094): PYS61_RS01305 (WP_315568484.1, 181 aa)
- RplF, Ribosomal protein L6P/L9E (COG0097): PYS61_RS01290 (WP_315568479.1, 180 aa)
- RplI, Ribosomal protein L9 (COG0359): PYS61_RS04445 (WP_315571235.1, 147 aa)
- RplJ, Ribosomal protein L10 (COG0244): PYS61_RS06380 (WP_315568042.1, 175 aa)
- RplK, Ribosomal protein L11 (COG0080): PYS61_RS06390 (WP_315568046.1, 146 aa)
- RplL, Ribosomal protein L7/L12 (COG0222): PYS61_RS06375 (WP_315568040.1, 126 aa)
- RplM, Ribosomal protein L13 (COG0102): PYS61_RS00175 (WP_315568165.1, 142 aa)
- RplN, Ribosomal protein L14 (COG0093): PYS61_RS01315 (WP_315568487.1, 122 aa)
- RplO, Ribosomal protein L15 (COG0200): PYS61_RS01270 (WP_315568473.1, 149 aa)
- RplP, Ribosomal protein L16/L10AE (COG0197): PYS61_RS01330 (WP_315568492.1, 141 aa)
- RplQ, Ribosomal protein L17 (COG0203): PYS61_RS01220 (WP_315571913.1, 177 aa)
- RplR, Ribosomal protein L18 (COG0256): PYS61_RS01285 (WP_315568478.1, 120 aa)
- RplS, Ribosomal protein L19 (COG0335): PYS61_RS05345 (WP_315567754.1, 118 aa)
- RplT, Ribosomal protein L20 (COG0292): PYS61_RS04845 (WP_315570716.1, 116 aa)
- RplU, Ribosomal protein L21 (COG0261): PYS61_RS00340 (WP_315571777.1, 101 aa)
- RplV, Ribosomal protein L22 (COG0091): PYS61_RS01340 (WP_315568494.1, 158 aa)
- RplW, Ribosomal protein L23 (COG0089): PYS61_RS01355 (WP_315571917.1, 118 aa)
- RplX, Ribosomal protein L24 (COG0198): PYS61_RS01310 (WP_315568485.1, 112 aa)
- RpmA, Ribosomal protein L27 (COG0211): PYS61_RS00330 (WP_315570852.1, 94 aa)
- RpmC, Ribosomal protein L29 (COG0255): PYS61_RS01325 (WP_315568490.1, 66 aa)
- RpmD, Ribosomal protein L30/L7E (COG1841): PYS61_RS01275 (WP_315568475.1, 59 aa)
- RpmE, Ribosomal protein L31 (COG0254): PYS61_RS03765 (WP_315570367.1, 66 aa)
- RpmF, Ribosomal protein L32 (COG0333): PYS61_RS01550 (WP_315568560.1, 64 aa)
- RpmG, Ribosomal protein L33 (COG0267): PYS61_RS06405 (WP_315568050.1, 54 aa)
- RpmH, Ribosomal protein L34 (COG0230): PYS61_RS06500 (WP_315568072.1, 45 aa)
- RpmI, Ribosomal protein L35 (COG0291): PYS61_RS04840 (WP_315570714.1, 65 aa)
- RpmJ, Ribosomal protein L36 (COG0257): PYS61_RS01240 (WP_066715144.1, 37 aa)
Not found in this genome: RplY (COG1825), RpmB (COG0227)
